Organism: Flavimaricola marinus. Proteins placed by automatic annotation (unreviewed entries).

Sub-pathway: D-glyceraldehyde 3-phosphate and glycerone phosphate from D-glucose
Step 2 of 4: glucose-6-phosphate isomerase (EC 5.3.1.9). Genes: pgi (LOM8899_02143, A0A238LE55)
  alpha-D-glucose 6-phosphate = beta-D-fructose 6-phosphate [RHEA:11816]

Sub-pathway: D-glyceraldehyde 3-phosphate from glycerone phosphate
Step 1 of 1: triose-phosphate isomerase (EC 5.3.1.1). Genes: tpiA (LOM8899_02009, A0A238LDV8)
  D-glyceraldehyde 3-phosphate = dihydroxyacetone phosphate [RHEA:18585]

Sub-pathway: pyruvate from D-glyceraldehyde 3-phosphate
Step 2 of 5: phosphoglycerate kinase (EC 2.7.2.3). Genes: pgk (LOM8899_03867, A0A238LJZ1)
  (2R)-3-phosphoglycerate + ATP = (2R)-3-phospho-glyceroyl phosphate + ADP [RHEA:14801]
Step 3 of 5: phosphoglycerate mutase (2,3-diphosphoglycerate-dependent) (EC 5.4.2.11); phosphoglycerate mutase (2,3-diphosphoglycerate-independent) (EC 5.4.2.12). Genes: gpmI (LOM8899_02261, A0A238LEU5)
  (2R)-2-phosphoglycerate = (2R)-3-phosphoglycerate [RHEA:15901]
Step 4 of 5: phosphopyruvate hydratase (EC 4.2.1.11). Genes: eno_1 (LOM8899_01771, A0A238LDY0), eno_2 (LOM8899_03918, A0A238LLB7), eno_3 (LOM8899_04325, A0A238LMV2)
  (2R)-2-phosphoglycerate = phosphoenolpyruvate + H2O [RHEA:10164]
Step 5 of 5: pyruvate kinase (EC 2.7.1.40). Genes: ttuE (LOM8899_00919, A0A238LAT6)
  pyruvate + ATP = phosphoenolpyruvate + ADP + H(+) [RHEA:18157]

Pathway: glycolysis (carbohydrate degradation) in Flavimaricola marinus.
